Pathway: O-Antigen nucleotide sugar biosynthesis - Peribacillus butanolivorans
KEGG pathway pbut00541
Organism: Peribacillus butanolivorans (Prokaryotes > Bacteria > Bacilli > Peribacillus)
The steps and any description are KEGG's general ones. This genome's genes are matched to them by orthology.
Class: Metabolism > Glycan biosynthesis and metabolism

[UDP-ManNAcA biosynthesis, UDP-GlcNAc => UDP-ManNAcA (module M01014, complete in this genome)]
1. UDP-N-acetyl-alpha-D-glucosamine <=> UDP-N-acetyl-D-mannosamine (R00420, EC 5.1.3.14). Catalysed by UDP-N-acetylglucosamine 2-epimerase (non-hydrolysing): DTO10_08495, DTO10_10710.
2. UDP-N-acetyl-D-mannosamine => UDP-N-acetyl-D-mannosaminouronate. UDP-N-acetyl-D-mannosamine + 2 NAD+ + H2O <=> UDP-N-acetyl-D-mannosaminouronate + 2 NADH + 2 H+ (R03317, EC 1.1.1.336). Catalysed by UDP-N-acetyl-D-mannosaminuronic acid dehydrogenase: DTO10_08480.

[Further reactions]
  UDP-N-acetyl-alpha-D-glucosamine => UDP-2-acetamido-4-dehydro-2,6-dideoxyglucose. UDP-N-acetyl-alpha-D-glucosamine <=> UDP-2-acetamido-4-dehydro-2,6-dideoxyglucose + H2O (R10266, EC 4.2.1.135). Catalysed by UDP-N-acetylglucosamine 4,6-dehydratase: DTO10_04025.
  UDP-glucose => UDP-glucuronate. UDP-glucose + H2O + 2 NAD+ <=> UDP-glucuronate + 2 NADH + 2 H+ (R00286, EC 1.1.1.22). Catalysed by UDPglucose 6-dehydrogenase: DTO10_03980, DTO10_18030.
  D-Glucose 1-phosphate <=> UDP-glucose. UTP + D-Glucose 1-phosphate <=> Diphosphate + UDP-glucose (R00289, EC 2.7.7.9). Catalysed by UTP--glucose-1-phosphate uridylyltransferase: galU (DTO10_04020), galU (DTO10_07830), galU (DTO10_07985).
  N-Acetyl-alpha-D-glucosamine 1-phosphate => UDP-N-acetyl-alpha-D-glucosamine. UTP + N-Acetyl-alpha-D-glucosamine 1-phosphate <=> Diphosphate + UDP-N-acetyl-alpha-D-glucosamine (R00416, EC 2.7.7.23). Catalysed by bifunctional UDP-N-acetylglucosamine pyrophosphorylase / glucosamine-1-phosphate N-acetyltransferase: DTO10_12005.

[Modules complete in this genome]
  UDP-ManNAcA biosynthesis, UDP-GlcNAc => UDP-ManNAcA (M01014)
